Pathway: Caffeine metabolism - Mugil cephalus (flathead mullet)
KEGG pathway mcep00232
Organism: Mugil cephalus (flathead mullet) (Eukaryotes > Animals > Fishes > other Teleostei)
The steps and any description are KEGG's general ones. This genome's genes are matched to them by orthology.
Class: Metabolism > Biosynthesis of other secondary metabolites

Reactions:
- 1-Methylxanthine => 1-Methyluric acid. 1-Methylxanthine + H2O + Oxygen <=> 1-Methyluric acid + Hydrogen peroxide (R07942, EC 1.17.3.2). Catalysed by xanthine dehydrogenase/oxidase: xdh (125001183).
- 1,3,7-Trimethyluric acid => 3,6,8-Trimethylallantoin. 1,3,7-Trimethyluric acid + Oxygen + 2 H2O <=> 3,6,8-Trimethylallantoin + CO2 + Hydrogen peroxide (R07981, EC 1.7.3.3). Catalysed by urate oxidase: uox (125008934).
- 1,7-Dimethylxanthine <=> 5-Acetylamino-6-formylamino-3-methyluracil (R07940, EC 2.3.1.5). Catalysed by arylamine N-acetyltransferase: 125005824, 125005825.
- 1,7-Dimethylxanthine => 1,7-Dimethyluric acid. 1,7-Dimethylxanthine + Oxygen + H2O <=> 1,7-Dimethyluric acid + Hydrogen peroxide (R07977, EC 1.17.3.2). Catalysed by xanthine dehydrogenase/oxidase: xdh.
- Theobromine => 3,7-Dimethyluric acid. Theobromine + H2O + Oxygen <=> 3,7-Dimethyluric acid + Hydrogen peroxide (R07978, EC 1.17.3.2). Catalysed by xanthine dehydrogenase/oxidase: xdh.
- 7-Methylxanthine => 7-Methyluric acid. 7-Methylxanthine + Oxygen + H2O <=> 7-Methyluric acid + Hydrogen peroxide (R07979, EC 1.17.3.2). Catalysed by xanthine dehydrogenase/oxidase: xdh.

Compounds on the reference map, across all species:
Glyoxylate; Xanthine; Xanthosine; Theophylline; Theobromine; Caffeine; 1,7-Dimethylxanthine; 7-Methylxanthosine; 7-Methylxanthine; 7-Methyluric acid; 1,7-Dimethyluric acid; 3-Methylxanthine; 1-Methylxanthine; 1-Methyluric acid; 3,7-Dimethyluric acid; 1,3,7-Trimethyluric acid; 3,6,8-Trimethylallantoin; N-Methylurea; N,N'-Dimethylurea; 5-Acetylamino-6-formylamino-3-methyluracil; 5-Acetylamino-6-amino-3-methyluracil; 1,3,7-Trimethyl-5-hydroxyisourate

Related pathways:
- Purine metabolism; Glyoxylate and dicarboxylate metabolism
